One subsystem of Chlorella Ohadii GEM (fayazsoleymani/c_ohadii_GEM), a genome-scale metabolic model of Chlorella ohadii: 3 reactions and 10 genes.

reaction | equation | compartment | EC | gene rule | PMID
sulfate adenylyltransferase;ATP sulfurylase | diphosphate + adenosine 5'-phosphosulfate -> H+ + ATP + sulfate | cytoplasm | 2.7.7.4 | KAI7842613.1 or KAI7837374.1 or KAI7837089.1 or KAI7840385.1 or KAI7840718.1 | -
phosphoglucomutase;alpha-phosphoglucomutase | D-glucopyranose-6-phosphate -> alpha-D-glucopyranose 1-phosphate | cytoplasm | 5.4.2.2 | KAI7841900.1 and KAI7844144.1 | -
succinyl-CoA synthetase;succinyl-CoA ligase;succinate-CoA ligase;succinyl-CoA synthetase (ADP-forming);Succinyl-CoA ligase | ADP + phosphate + succinyl-CoA -> ATP + CoA + succinate | mitochondrion | 6.2.1.5 | KAI7836378.1 and KAI7836379.1 and KAI7839672.1 | -

Genes: KAI7842613.1, KAI7837374.1, KAI7837089.1, KAI7840385.1, KAI7840718.1, KAI7841900.1, KAI7844144.1, KAI7836378.1, KAI7836379.1, KAI7839672.1

Subsystem: Valine, leucine and isoleucine biosynthesis